# Solute transport > carrier-mediated transport > APC superfamily > AAAP family > auxin transporter (AUX/LAX)

Organism: Ceratophyllum demersum
Source: MapMan bin assignment (PLAZA 5.0)

Genes assigned to this bin (7):
CDE03G0239, CDE04G1447, CDE06G1121, CDE05G1342, CDE05G0802, CDE05G0492, CDE04G3267

Identifier: 24.2.3.4.5
Parent bin: Solute transport > carrier-mediated transport > APC superfamily > AAAP family
